A KEGG organism pathway
Organism: Nitrosomonas stercoris (Prokaryotes > Bacteria > Betaproteobacteria > Nitrosomonas)
Derived from the reference map by orthology, which does not show that the pathway is active here.

[Reaction sequence 1 (genes listed for only part of it)]
Step 1: Pyruvate => (R)-2-Methylmalate. Reaction R07399. No gene is listed for this step.
Step 2: (R)-2-Methylmalate <=> 2-Methylmaleate. (R)-2-Methylmalate <=> 2-Methylmaleate + H2O (R03896, EC 4.2.1.35). Catalysed by 3-isopropylmalate/(R)-2-methylmalate dehydratase large subunit: Nstercoris_01433; 3-isopropylmalate/(R)-2-methylmalate dehydratase small subunit: Nstercoris_01435.
Step 3: 2-Methylmaleate <=> D-erythro-3-Methylmalate. 2-Methylmaleate + H2O <=> D-erythro-3-Methylmalate (R03898, EC 4.2.1.35). Catalysed by 3-isopropylmalate/(R)-2-methylmalate dehydratase large subunit: Nstercoris_01433; 3-isopropylmalate/(R)-2-methylmalate dehydratase small subunit: Nstercoris_01435.
Step 4: D-erythro-3-Methylmalate <=> 2-Oxobutanoate. 2-Oxobutanoate + CO2 + NADH + H+ <=> D-erythro-3-Methylmalate + NAD+ (R00994, EC 1.1.1.85). Catalysed by 3-isopropylmalate dehydrogenase: Nstercoris_01436.

[Further reactions]
Pyruvate => (S)-2-Acetolactate. (S)-2-Acetolactate + CO2 <=> 2 Pyruvate (R00226, EC 2.2.1.6). Catalysed by acetolactate synthase I/II/III large subunit: Nstercoris_01816; acetolactate synthase I/III small subunit: Nstercoris_01817.
Propanoyl-CoA + Glyoxylate <=> L-erythro-3-Methylmalyl-CoA (R00934, EC 4.1.3.24). Catalysed by malyl-CoA/(S)-citramalyl-CoA lyase: Nstercoris_01831.
Itaconate <=> Itaconyl-CoA. ATP + Itaconate + CoA <=> ADP + Orthophosphate + Itaconyl-CoA (R02404, EC 6.2.1.5). Catalysed by succinyl-CoA synthetase alpha subunit: Nstercoris_01106; succinyl-CoA synthetase beta subunit: Nstercoris_01105.
(3S)-Citramalyl-CoA <=> Pyruvate. (3S)-Citramalyl-CoA <=> Acetyl-CoA + Pyruvate (R00237, EC 4.1.3.25). Catalysed by malyl-CoA/(S)-citramalyl-CoA lyase: Nstercoris_01831.

The pathway described above: C5-Branched dibasic acid metabolism - Nitrosomonas stercoris
KEGG pathway nst00660
Class: Metabolism > Carbohydrate metabolism
